LPS lipid A biosynthesis in Pandoraea faecigallinarum

Class: Bacterial outer membrane biogenesis. Proteins placed by automatic annotation (unreviewed entries).

Member: UDP-N-acetylglucosamine diphosphorylase (EC 2.7.7.23); glucosamine-1-phosphate N-acetyltransferase (EC 2.3.1.157). Genes: glmU (AB870_12980, A0A0H3WW33)
  N-acetyl-alpha-D-glucosamine 1-phosphate + UTP + H(+) = UDP-N-acetyl-alpha-D-glucosamine + diphosphate [RHEA:13509]
  alpha-D-glucosamine 1-phosphate + acetyl-CoA = N-acetyl-alpha-D-glucosamine 1-phosphate + CoA + H(+) [RHEA:13725]
Member: UDP-3-O-(3-hydroxymyristoyl)glucosamine N-acyltransferase (EC 2.3.1.191). Genes: lpxD (AB870_21540, A0A0H3WZQ1)
  a UDP-3-O-[(3R)-3-hydroxyacyl]-alpha-D-glucosamine + a (3R)-hydroxyacyl-[ACP] = a UDP-2-N,3-O-bis[(3R)-3-hydroxyacyl]-alpha-D-glucosamine + holo-[ACP] + H(+) [RHEA:53836]
Member: lipid-A-disaccharide synthase (EC 2.4.1.182). Genes: lpxB (AB870_21555, A0A0H3X014)
  a lipid X + a UDP-2-N,3-O-bis[(3R)-3-hydroxyacyl]-alpha-D-glucosamine = a lipid A disaccharide + UDP + H(+) [RHEA:67828]
